Adenosylcobalamin biosynthesis in Fuerstiella marisgermanici

Class: Cofactor biosynthesis. Proteins placed by automatic annotation (unreviewed entries).

Sub-pathway: adenosylcobalamin from cob(II)yrinate a,c-diamide
Step 2 of 7: corrinoid adenosyltransferase (EC 2.5.1.17). Genes: Fuma_06580 (A0A1P8WS78)
  2 cob(II)yrinate a,c diamide + reduced [electron-transfer flavoprotein] + 2 ATP = 2 adenosylcob(III)yrinate a,c-diamide + 2 triphosphate + oxidized [electron-transfer flavoprotein] + 3 H(+) [RHEA:11528]
  2 cob(II)alamin + reduced [electron-transfer flavoprotein] + 2 ATP = 2 adenosylcob(III)alamin + 2 triphosphate + oxidized [electron-transfer flavoprotein] + 3 H(+) [RHEA:28671]
